Organism: Daucus carota
Source: MapMan bin assignment (PLAZA 5.0)

Genes assigned to this bin (2):
- DCAR_000953
- DCAR_021805

MapMan bin: Protein biosynthesis > ribosome biogenesis > large ribosomal subunit (LSU) > LSU proteome > component RPL7a
Identifier: 17.1.2.1.6
Parent bin: Protein biosynthesis > ribosome biogenesis > large ribosomal subunit (LSU) > LSU proteome
